NAD(+) biosynthesis in Mesorhizobium metallidurans STM 2683

Class: Cofactor biosynthesis. Proteins placed by automatic annotation (unreviewed entries).

Sub-pathway: iminoaspartate from L-aspartate (oxidase route)
Step 1 of 1: L-aspartate oxidase (EC 1.4.3.16). Genes: nadB (MESS2_1670021, M5EN86)
  L-aspartate + O2 = iminosuccinate + H2O2 [RHEA:25876]

Sub-pathway: nicotinate D-ribonucleotide from nicotinate
Step 1 of 1: nicotinate phosphoribosyltransferase (EC 6.3.4.21). Genes: pncB (MESS2_1160065, M5EH59)
  5-phospho-alpha-D-ribose 1-diphosphate + nicotinate + ATP + H2O = nicotinate beta-D-ribonucleotide + ADP + phosphate + diphosphate [RHEA:36163]

Sub-pathway: quinolinate from iminoaspartate
Step 1 of 1: quinolinate synthase (EC 2.5.1.72). Genes: nadA (MESS2_1670020, M5F1W6)
  iminosuccinate + dihydroxyacetone phosphate = quinolinate + phosphate + 2 H2O + H(+) [RHEA:25888]

Sub-pathway: nicotinate D-ribonucleotide from quinolinate
Step 1 of 1: nicotinate-nucleotide diphosphorylase (carboxylating) (EC 2.4.2.19). Genes: nadC (MESS2_1670022, M5ENS4)
  nicotinate beta-D-ribonucleotide + CO2 + diphosphate = quinolinate + 5-phospho-alpha-D-ribose 1-diphosphate + 2 H(+) [RHEA:12733]

Sub-pathway: deamido-NAD(+) from nicotinate D-ribonucleotide
Step 1 of 1: nicotinate-nucleotide adenylyltransferase (EC 2.7.7.18). Genes: nadD (MESS2_1370028, M5EYT2)
  nicotinate beta-D-ribonucleotide + ATP + H(+) = deamido-NAD(+) + diphosphate [RHEA:22860]

Sub-pathway: NAD(+) from deamido-NAD(+) (L-Gln route)
Step 1 of 1: NAD(+) synthase (glutamine-hydrolyzing) (EC 6.3.5.1). Genes: nadE (MESS2_500005, M5F5S2)
  deamido-NAD(+) + L-glutamine + ATP + H2O = L-glutamate + AMP + diphosphate + NAD(+) + H(+) [RHEA:24384]

Sub-pathway: NAD(+) from deamido-NAD(+) (ammonia route)
Step 1 of 1: NAD(+) synthase (EC 6.3.1.5). Genes: nadE (MESS2_540006, M5ERE2), nadE (MESS2_440063, M5ESH6)
  deamido-NAD(+) + NH4(+) + ATP = AMP + diphosphate + NAD(+) + H(+) [RHEA:21188]
